L-kynurenine degradation in Flavobacterium swingsii

Class: Amino-acid degradation. Proteins placed by automatic annotation (unreviewed entries).

Sub-pathway: L-alanine and anthranilate from L-kynurenine
Step 1 of 1: kynureninase (EC 3.7.1.3). Genes: kynU (SAMN05660845_1487, A0A1I0XUE5)
  L-kynurenine + H2O = anthranilate + L-alanine + H(+) [RHEA:16813]
  3-hydroxy-L-kynurenine + H2O = 3-hydroxyanthranilate + L-alanine + H(+) [RHEA:25143]
